CTP biosynthesis via de novo pathway in Lentzea albidocapillata

Class: Pyrimidine metabolism. Proteins placed by automatic annotation (unreviewed entries).

Sub-pathway: UDP from UMP (UMPK route)
Step 1 of 1: UMP kinase (EC 2.7.4.22). Genes: pyrH (SAMN05660733_03515, A0A1W2E164)
  UMP + ATP = UDP + ADP [RHEA:24400]

Sub-pathway: CTP from UDP
Step 2 of 2: CTP synthase (glutamine hydrolyzing) (EC 6.3.4.2). Genes: pyrG (SAMN05660733_05011, A0A1W2F4U8)
  UTP + L-glutamine + ATP + H2O = CTP + L-glutamate + ADP + phosphate + 2 H(+) [RHEA:26426]
  L-glutamine + H2O = L-glutamate + NH4(+) [RHEA:15889]
  UTP + NH4(+) + ATP = CTP + ADP + phosphate + 2 H(+) [RHEA:16597]
